Pyrimidine biosynthesis in Paremcibacter congregatus ZYLT

Genome GCF_006385135.1 (Alphaproteobacteria); 10 of 10 orthologous groups present.

- PyrB, Asparta (COG0540; Hte carbamoyltransferase, catalytic subunit): FIV45_RS08600 (WP_099474623.1, 323 aa)
- PyrC, Dihydroorotase (COG0418; EC 3.5.2.3): FIV45_RS12765 (WP_099475352.1, 368 aa)
  (S)-dihydroorotate + H2O = N-carbamoyl-L-aspartate + H(+)
- AllB, Dihydroorotase (COG0044; EC 3.5.2.3): FIV45_RS04825 (WP_204602021.1, 442 aa), FIV45_RS08605 (WP_099474625.1, 427 aa), FIV45_RS16570 (WP_099473607.1, 480 aa)
  (S)-dihydroorotate + H2O = N-carbamoyl-L-aspartate + H(+)
- PyrD, Dihydroorotate dehydrogenase (COG0167; EC 1.3.5.2): FIV45_RS06700 (WP_099471601.1, 357 aa), FIV45_RS16545 (WP_099473596.1, 424 aa)
  (S)-dihydroorotate + a quinone = orotate + a quinol
- PyrE, Orotate phosphoribosyltransferase (COG0461; EC 2.4.2.10): FIV45_RS09590 (WP_204602353.1, 198 aa)
  orotidine 5'-phosphate + diphosphate = orotate + 5-phospho-alpha-D-ribose 1-diphosphate
- PyrF, Orotidine-5'-phosphate decarboxylase (COG0284; EC 4.1.1.23): FIV45_RS01030 (WP_099474501.1, 241 aa)
  orotidine 5'-phosphate + H(+) = UMP + CO2
- Adk, Adenylate kinase (COG0563; EC 2.7.4.3): FIV45_RS00710 (WP_099473813.1, 170 aa), FIV45_RS14410 (WP_099475044.1, 216 aa)
  AMP + ATP = 2 ADP
- PyrH, Uridylate kinase (COG0528; EC 2.7.4.22): FIV45_RS10780 (WP_099472231.1, 240 aa)
  UMP + ATP = UDP + ADP
- Ndk, Nucleoside diphosphate kinase (COG0105; EC 2.7.4.6): FIV45_RS07180 (WP_099471691.1, 140 aa)
  (1) a ribonucleoside 5'-diphosphate + ATP = a ribonucleoside 5'-triphosphate + ADP. (2) a 2'-deoxyribonucleoside 5'-diphosphate + ATP = a 2'-deoxyribonucleoside 5'-triphosphate + ADP
- PyrG, CTP synthase (UTP-ammonia lyase) (COG0504; EC 6.3.4.2): FIV45_RS07315 (WP_099471718.1, 545 aa)
  UTP + L-glutamine + ATP + H2O = CTP + L-glutamate + ADP + phosphate + 2 H(+)
